# LOC103836483 targets

Organism: Brassica rapa
Source: PlantRegMap

Genes with the motif in their promoter (1593):
LOC103827509, LOC103827568, LOC103827608, LOC103827609, LOC103827611, LOC103827614, LOC103827621, LOC103827664, LOC103827735, LOC103827737, LOC103827813, LOC103827883, LOC103827942, LOC103827950, LOC103827958, LOC103828016, LOC103828079, LOC103828090, LOC103828105, LOC103828121, LOC103828169, LOC103828172, LOC103828227, LOC103828290, LOC103828336,
LOC103828440, LOC103828461, LOC103828484, LOC103828547, LOC103828549, LOC103828555, LOC103828556, LOC103828558, LOC103828562, LOC103828712, LOC103828831, LOC103828834, LOC103828841, LOC103828868, LOC103828885, LOC103828890, LOC103828930, LOC103828955, LOC103828981, LOC103829024, LOC103829025, LOC103829051, LOC103829063, LOC103829119, LOC103829125,
LOC103829200, LOC103829201, LOC103829290, LOC103829307, LOC103829319, LOC103829395, LOC103829430, LOC103829467, LOC103829471, LOC103829498, LOC103829571, LOC103829579, LOC103829580, LOC103829617, LOC103829642, LOC103829668, LOC103829669, LOC103829703, LOC103829899, LOC103829941, LOC103829942, LOC103829960, LOC103829976, LOC103830012, LOC103830064,
LOC103830067, LOC103830114, LOC103830119, LOC103830126, LOC103830141, LOC103830142, LOC103830144, LOC103830149, LOC103830159, LOC103830163, LOC103830233, LOC103830270, LOC103830273, LOC103830280, LOC103830281, LOC103830307, LOC103830346, LOC103830395, LOC103830397, LOC103830398, LOC103830444, LOC103830469, LOC103830509, LOC103830511, LOC103830550,
LOC103830632, LOC103830679, LOC103830728, LOC103830738, LOC103830739, LOC103830785, LOC103830798, LOC103830806, LOC103830813, LOC103830832, LOC103830870, LOC103830999, LOC103831019, LOC103831023, LOC103831034, LOC103831046, LOC103831075, LOC103831150, LOC103831152, LOC103831165, LOC103831189, LOC103831217, LOC103831275, LOC103831403, LOC103831428,
LOC103831496, LOC103831522, LOC103831527, LOC103831571, LOC103831595, LOC103831633, LOC103831639, LOC103831659, LOC103831687, LOC103831688, LOC103831695, LOC103831697, LOC103831717, LOC103831728, LOC103831780, LOC103831793, LOC103831796, LOC103831819, LOC103831869, LOC103831872, LOC103831878, LOC103831972, LOC103831973, LOC103832037, LOC103832139,
LOC103832165, LOC103832170, LOC103832181, LOC103832197, LOC103832231, LOC103832242, LOC103832270, LOC103832300, LOC103832307, LOC103832327, LOC103832340, LOC103832347, LOC103832353, LOC103832354, LOC103832379, LOC103832444, LOC103832446, LOC103832457, LOC103832498, LOC103832511, LOC103832530, LOC103832531, LOC103832556, LOC103832591, LOC103832653,
LOC103832712, LOC103832789, LOC103832837, LOC103832839, LOC103832870, LOC103832949, LOC103832970, LOC103832977, LOC103832987, LOC103833031, LOC103833055, LOC103833085, LOC103833086, LOC103833095, LOC103833110, LOC103833168, LOC103833180, LOC103833187, LOC103833220, LOC103833222, LOC103833269, LOC103833297, LOC103833337, LOC103833361, LOC103833399,
LOC103833400, LOC103833401, LOC103833405, LOC103833420, LOC103833467, LOC103833508, LOC103833522, LOC103833599, LOC103833600, LOC103833614, LOC103833616, LOC103833619, LOC103833699, LOC103833789, LOC103833865, LOC103833893, LOC103833935, LOC103833948, LOC103833963, LOC103833984, LOC103833993, LOC103834080, LOC103834092, LOC103834098, LOC103834099,
LOC103834111, LOC103834112, LOC103834156, LOC103834172, LOC103834183, LOC103834212, LOC103834214, LOC103834294, LOC103834403, LOC103834410, LOC103834426, LOC103834529, LOC103834567, LOC103834611, LOC103834620, LOC103834685, LOC103834721, LOC103834905, LOC103835097, LOC103835112, LOC103835161, LOC103835170, LOC103835177, LOC103835199, LOC103835301,
LOC103835302, LOC103835303, LOC103835311, LOC103835347, LOC103835365, LOC103835398, LOC103835440, LOC103835500, LOC103835501, LOC103835509, LOC103835535, LOC103835621, LOC103835739, LOC103835842, LOC103835868, LOC103835892, LOC103835906, LOC103835994, LOC103835996, LOC103836005, LOC103836043, LOC103836044, LOC103836069, LOC103836162, LOC103836167,
LOC103836202, LOC103836205, LOC103836240, LOC103836258, LOC103836282, LOC103836298, LOC103836339, LOC103836346, LOC103836347, LOC103836353, LOC103836356, LOC103836467, LOC103836470, LOC103836471, LOC103836498, LOC103836512, LOC103836514, LOC103836599, LOC103836630, LOC103836669, LOC103836703, LOC103836725, LOC103836897, LOC103836924, LOC103836977,
LOC103836985, LOC103836996, LOC103837092, LOC103837106, LOC103837218, LOC103837268, LOC103837277, LOC103837300, LOC103837312, LOC103837316, LOC103837320, LOC103837407, LOC103837412, LOC103837413, LOC103837479, LOC103837582, LOC103837622, LOC103837641, LOC103837670, LOC103837691, LOC103837709, LOC103837742, LOC103837789, LOC103837923, LOC103837999,
LOC103838095, LOC103838115, LOC103838116, LOC103838150, LOC103838152, LOC103838171, LOC103838204, LOC103838222, LOC103838240, LOC103838315, LOC103838362, LOC103838494, LOC103838502, LOC103838528, LOC103838555, LOC103838559, LOC103838598, LOC103838606, LOC103838620, LOC103838628, LOC103838652, LOC103838659, LOC103838784, LOC103838838, LOC103838892,
LOC103838896, LOC103838911, LOC103838946, LOC103838951, LOC103838952, LOC103839027, LOC103839029, LOC103839051, LOC103839064, LOC103839090, LOC103839105, LOC103839127, LOC103839169, LOC103839198, LOC103839241, LOC103839250, LOC103839261, LOC103839274, LOC103839321, LOC103839325, LOC103839382, LOC103839445, LOC103839493, LOC103839511, LOC103839524,
LOC103839574, LOC103839619, LOC103839644, LOC103839660, LOC103839661, LOC103839671, LOC103839703, LOC103839710, LOC103839746, LOC103839779, LOC103839836, LOC103839949, LOC103839971, LOC103840000, LOC103840008, LOC103840023, LOC103840035, LOC103840066, LOC103840083, LOC103840119, LOC103840165, LOC103840205, LOC103840397, LOC103840431, LOC103840474,
LOC103840509, LOC103840535, LOC103840537, LOC103840581, LOC103840611, LOC103840670, LOC103840716, LOC103840784, LOC103840802, LOC103840824, LOC103840861, LOC103840900, LOC103840908, LOC103840922, LOC103840950, LOC103840980, LOC103841030, LOC103841052, LOC103841074, LOC103841107, LOC103841119, LOC103841150, LOC103841226, LOC103841233, LOC103841297,
LOC103841298, LOC103841396, LOC103841461, LOC103841526, LOC103841573, LOC103841579, LOC103841599, LOC103841612, LOC103841636, LOC103841661, LOC103841687, LOC103841718, LOC103841722, LOC103841727, LOC103841728, LOC103841729, LOC103841797, LOC103841809, LOC103841894, LOC103841896, LOC103841927, LOC103841933, LOC103841935, LOC103841960, LOC103842045,
LOC103842093, LOC103842095, LOC103842126, LOC103842167, LOC103842276, LOC103842283, LOC103842285, LOC103842315, LOC103842361, LOC103842363, LOC103842431, LOC103842454, LOC103842455, LOC103842486, LOC103842497, LOC103842498, LOC103842499, LOC103842523, LOC103842604, LOC103842676, LOC103842679, LOC103842689, LOC103842690, LOC103842719, LOC103842760,
LOC103842761, LOC103842765, LOC103842773, LOC103842777, LOC103842794, LOC103842879, LOC103842904, LOC103842937, LOC103842946, LOC103842973, LOC103842984, LOC103842985, LOC103842991, LOC103843005, LOC103843008, LOC103843013, LOC103843119, LOC103843146, LOC103843177, LOC103843186, LOC103843237, LOC103843321, LOC103843329, LOC103843356, LOC103843432,
LOC103843434, LOC103843447, LOC103843448, LOC103843497, LOC103843507, LOC103843528, LOC103843533, LOC103843548, LOC103843638, LOC103843639, LOC103843649, LOC103843671, LOC103843710, LOC103843721, LOC103843765, LOC103843775, LOC103843881, LOC103843893, LOC103843948, LOC103843956, LOC103843958, LOC103844014, LOC103844015, LOC103844022, LOC103844064,
LOC103844138, LOC103844160, LOC103844170, LOC103844202, LOC103844206, LOC103844318, LOC103844323, LOC103844331, LOC103844352, LOC103844368, LOC103844416, LOC103844419, LOC103844431, LOC103844447, LOC103844459, LOC103844463, LOC103844473, LOC103844496, LOC103844513, LOC103844515, LOC103844573, LOC103844595, LOC103844603, LOC103844605, LOC103844616,
LOC103844642, LOC103844653, LOC103844696, LOC103844699, LOC103844719, LOC103844725, LOC103844726, LOC103844756, LOC103844774, LOC103844789, LOC103844817, LOC103844846, LOC103844847, LOC103844853, LOC103844889, LOC103844969, LOC103844971, LOC103844993, LOC103844997, LOC103845075, LOC103845095, LOC103845121, LOC103845143, LOC103845175, LOC103845241,
LOC103845246, LOC103845247, LOC103845248, LOC103845250, LOC103845252, LOC103845272, LOC103845276, LOC103845310, LOC103845320, LOC103845340, LOC103845399, LOC103845453, LOC103845511, LOC103845554, LOC103845618, LOC103845631, LOC103845634, LOC103845666, LOC103845700, LOC103845722, LOC103845748, LOC103845777, LOC103845810, LOC103845826, LOC103845860,
LOC103845880, LOC103846035, LOC103846049, LOC103846059, LOC103846082, LOC103846085, LOC103846087, LOC103846145, LOC103846206, LOC103846248, LOC103846250, LOC103846289, LOC103846292, LOC103846304, LOC103846307, LOC103846312, LOC103846357, LOC103846367, LOC103846374, LOC103846383, LOC103846408, LOC103846433, LOC103846476, LOC103846499, LOC103846500,
LOC103846513, LOC103846516, LOC103846523, LOC103846528, LOC103846592, LOC103846653, LOC103846663, LOC103846664, LOC103846694, LOC103846740, LOC103846774, LOC103846775, LOC103846783, LOC103846802, LOC103846811, LOC103846816, LOC103846817, LOC103846873, LOC103846885, LOC103846915, LOC103846991, LOC103847043, LOC103847086, LOC103847094, LOC103847121,
LOC103847123, LOC103847137, LOC103847158, LOC103847167, LOC103847175, LOC103847190, LOC103847214, LOC103847215, LOC103847270, LOC103847272, LOC103847284, LOC103847288, LOC103847312, LOC103847382, LOC103847401, LOC103847530, LOC103847533, LOC103847539, LOC103847552, LOC103847575, LOC103847576, LOC103847578, LOC103847580, LOC103847583, LOC103847593,
LOC103847595, LOC103847597, LOC103847612, LOC103847615, LOC103847722, LOC103847748, LOC103847761, LOC103847769, LOC103847772, LOC103847778, LOC103847793, LOC103847813, LOC103847827, LOC103847913, LOC103847926, LOC103847956, LOC103847962, LOC103847980, LOC103848025, LOC103848030, LOC103848074, LOC103848094, LOC103848115, LOC103848130, LOC103848168,
LOC103848180, LOC103848195, LOC103848236, LOC103848330, LOC103848353, LOC103848368, LOC103848400, LOC103848419, LOC103848442, LOC103848447, LOC103848448, LOC103848525, LOC103848533, LOC103848555, LOC103848590, LOC103848593, LOC103848617, LOC103848631, LOC103848638, LOC103848665, LOC103848687, LOC103848727, LOC103848731, LOC103848735, LOC103848807,
LOC103848816, LOC103848837, LOC103848862, LOC103848869, LOC103848873, LOC103848893, LOC103848901, LOC103848914, LOC103849000, LOC103849031, LOC103849056, LOC103849071, LOC103849088, LOC103849099, LOC103849104, LOC103849254, LOC103849290, LOC103849312, LOC103849316, LOC103849357, LOC103849369, LOC103849386, LOC103849401, LOC103849421, LOC103849481,
LOC103849498, LOC103849546, LOC103849615, LOC103849618, LOC103849628, LOC103849629, LOC103849674, LOC103849759, LOC103849768, LOC103849775, LOC103849809, LOC103849829, LOC103849855, LOC103849858, LOC103849859, LOC103849863, LOC103849936, LOC103850015, LOC103850045, LOC103850050, LOC103850074, LOC103850120, LOC103850171, LOC103850181, LOC103850245,
LOC103850288, LOC103850289, LOC103850357, LOC103850407, LOC103850471, LOC103850519, LOC103850528, LOC103850571, LOC103850578, LOC103850582, LOC103850603, LOC103850676, LOC103850679, LOC103850680, LOC103850681, LOC103850708, LOC103850728, LOC103850733, LOC103850736, LOC103850782, LOC103850798, LOC103850804, LOC103850815, LOC103850953, LOC103850955,
LOC103851002, LOC103851009, LOC103851015, LOC103851045, LOC103851053, LOC103851066, LOC103851069, LOC103851073, LOC103851092, LOC103851149, LOC103851184, LOC103851197, LOC103851212, LOC103851228, LOC103851268, LOC103851296, LOC103851299, LOC103851314, LOC103851323, LOC103851414, LOC103851434, LOC103851478, LOC103851488, LOC103851524, LOC103851526,
LOC103851581, LOC103851598, LOC103851603, LOC103851625, LOC103851633, LOC103851681, LOC103851724, LOC103851746, LOC103851778, LOC103851811, LOC103851837, LOC103851863, LOC103851867, LOC103851899, LOC103851902, LOC103851924, LOC103852031, LOC103852040, LOC103852081, LOC103852148, LOC103852250, LOC103852254, LOC103852416, LOC103852453, LOC103852497,
LOC103852556, LOC103852563, LOC103852569, LOC103852636, LOC103852668, LOC103852669, LOC103852670, LOC103852711, LOC103852790, LOC103852791, LOC103852811, LOC103852854, LOC103852942, LOC103853083, LOC103853086, LOC103853089, LOC103853134, LOC103853141, LOC103853169, LOC103853200, LOC103853213, LOC103853276, LOC103853334, LOC103853337, LOC103853341,
LOC103853382, LOC103853444, LOC103853462, LOC103853464, LOC103853469, LOC103853485, LOC103853494, LOC103853504, LOC103853538, LOC103853607, LOC103853615, LOC103853639, LOC103853640, LOC103853641, LOC103853731, LOC103853737, LOC103853752, LOC103853810, LOC103853857, LOC103853859, LOC103853864, LOC103853871, LOC103853990, LOC103853991, LOC103854005,
LOC103854007, LOC103854055, LOC103854078, LOC103854092, LOC103854108, LOC103854111, LOC103854144, LOC103854160, LOC103854172, LOC103854213, LOC103854235, LOC103854239, LOC103854243, LOC103854252, LOC103854317, LOC103854318, LOC103854328, LOC103854331, LOC103854349, LOC103854362, LOC103854382, LOC103854435, LOC103854483, LOC103854529, LOC103854634,
LOC103854715, LOC103854779, LOC103854781, LOC103854795, LOC103854940, LOC103854987, LOC103854991, LOC103855001, LOC103855010, LOC103855068, LOC103855089, LOC103855126, LOC103855170, LOC103855214, LOC103855215, LOC103855218, LOC103855247, LOC103855274, LOC103855297, LOC103855300, LOC103855305, LOC103855322, LOC103855375, LOC103855380, LOC103855418,
LOC103855488, LOC103855589, LOC103855591, LOC103855619, LOC103855622, LOC103855642, LOC103855646, LOC103855647, LOC103855658, LOC103855793, LOC103855825, LOC103855847, LOC103855870, LOC103855880, LOC103855882, LOC103855901, LOC103855939, LOC103855957, LOC103856098, LOC103856121, LOC103856126, LOC103856148, LOC103856150, LOC103856164, LOC103856187,
LOC103856249, LOC103856268, LOC103856309, LOC103856329, LOC103856388, LOC103856400, LOC103856431, LOC103856493, LOC103856511, LOC103856534, LOC103856548, LOC103856594, LOC103856640, LOC103856700, LOC103856715, LOC103856717, LOC103856738, LOC103856756, LOC103856784, LOC103856798, LOC103856843, LOC103856858, LOC103856869, LOC103856885, LOC103856901,
LOC103856907, LOC103856952, LOC103856953, LOC103856966, LOC103857031, LOC103857032, LOC103857084, LOC103857087, LOC103857125, LOC103857128, LOC103857201, LOC103857372, LOC103857394, LOC103857402, LOC103857407, LOC103857465, LOC103857566, LOC103857597, LOC103857620, LOC103857668, LOC103857752, LOC103857845, LOC103857854, LOC103857855, LOC103857917,
LOC103858005, LOC103858019, LOC103858084, LOC103858120, LOC103858127, LOC103858128, LOC103858203, LOC103858244, LOC103858246, LOC103858297, LOC103858344, LOC103858464, LOC103858470, LOC103858547, LOC103858563, LOC103858645, LOC103858653, LOC103858669, LOC103858675, LOC103858684, LOC103858689, LOC103858714, LOC103858779, LOC103858915, LOC103858926,
LOC103858936, LOC103859060, LOC103859103, LOC103859148, LOC103859166, LOC103859167, LOC103859236, LOC103859246, LOC103859273, LOC103859305, LOC103859322, LOC103859331, LOC103859388, LOC103859410, LOC103859427, LOC103859438, LOC103859439, LOC103859570, LOC103859594, LOC103859596, LOC103859650, LOC103859653, LOC103859679, LOC103859680, LOC103859703,
LOC103859718, LOC103859721, LOC103859864, LOC103859981, LOC103860007, LOC103860026, LOC103860031, LOC103860037, LOC103860041, LOC103860151, LOC103860224, LOC103860341, LOC103860480, LOC103860587, LOC103860628, LOC103860637, LOC103860644, LOC103860662, LOC103860820, LOC103860832, LOC103860948, LOC103860950, LOC103861007, LOC103861010, LOC103861092,
LOC103861112, LOC103861139, LOC103861160, LOC103861199, LOC103861233, LOC103861373, LOC103861382, LOC103861398, LOC103861457, LOC103861501, LOC103861510, LOC103861512, LOC103861516, LOC103861568, LOC103861569, LOC103861618, LOC103861678, LOC103861741, LOC103861789, LOC103861815, LOC103861863, LOC103861930, LOC103861985, LOC103862018, LOC103862060,
LOC103862073, LOC103862114, LOC103862156, LOC103862165, LOC103862174, LOC103862180, LOC103862228, LOC103862248, LOC103862262, LOC103862267, LOC103862272, LOC103862310, LOC103862320, LOC103862366, LOC103862394, LOC103862426, LOC103862448, LOC103862486, LOC103862542, LOC103862687, LOC103862705, LOC103862717, LOC103862723, LOC103862733, LOC103862746,
LOC103862774, LOC103862775, LOC103862805, LOC103862886, LOC103862928, LOC103862960, LOC103862981, LOC103863044, LOC103863057, LOC103863085, LOC103863101, LOC103863124, LOC103863151, LOC103863198, LOC103863267, LOC103863289, LOC103863293, LOC103863298, LOC103863485, LOC103863495, LOC103863604, LOC103863651, LOC103863689, LOC103863746, LOC103863835,
LOC103863868, LOC103863879, LOC103863944, LOC103863992, LOC103863997, LOC103864002, LOC103864032, LOC103864034, LOC103864056, LOC103864093, LOC103864168, LOC103864256, LOC103864263, LOC103864272, LOC103864283, LOC103864301, LOC103864304, LOC103864310, LOC103864361, LOC103864436, LOC103864516, LOC103864519, LOC103864625, LOC103864666, LOC103864679,
LOC103864699, LOC103864723, LOC103864759, LOC103864850, LOC103864885, LOC103864961, LOC103864990, LOC103864995, LOC103865113, LOC103865170, LOC103865194, LOC103865201, LOC103865261, LOC103865326, LOC103865332, LOC103865356, LOC103865367, LOC103865413, LOC103865457, LOC103865593, LOC103865618, LOC103865623, LOC103865634, LOC103865642, LOC103865667,
LOC103865695, LOC103865696, LOC103865761, LOC103865774, LOC103865810, LOC103865859, LOC103865867, LOC103865944, LOC103865945, LOC103865950, LOC103865985, LOC103866050, LOC103866098, LOC103866106, LOC103866159, LOC103866194, LOC103866226, LOC103866241, LOC103866287, LOC103866330, LOC103866342, LOC103866346, LOC103866347, LOC103866366, LOC103866369,
LOC103866451, LOC103866452, LOC103866460, LOC103866465, LOC103866504, LOC103866515, LOC103866525, LOC103866531, LOC103866593, LOC103866605, LOC103866607, LOC103866637, LOC103866643, LOC103866680, LOC103866742, LOC103866764, LOC103866821, LOC103866847, LOC103866849, LOC103866896, LOC103866928, LOC103866961, LOC103866962, LOC103866963, LOC103866964,
LOC103867060, LOC103867103, LOC103867163, LOC103867180, LOC103867210, LOC103867215, LOC103867263, LOC103867267, LOC103867281, LOC103867391, LOC103867484, LOC103867503, LOC103867578, LOC103867586, LOC103867596, LOC103867625, LOC103867627, LOC103867629, LOC103867715, LOC103867773, LOC103867831, LOC103867922, LOC103868098, LOC103868127, LOC103868132,
LOC103868135, LOC103868152, LOC103868169, LOC103868179, LOC103868190, LOC103868191, LOC103868192, LOC103868194, LOC103868278, LOC103868438, LOC103868457, LOC103868476, LOC103868539, LOC103868541, LOC103868560, LOC103868590, LOC103868614, LOC103868622, LOC103868623, LOC103868644, LOC103868701, LOC103868731, LOC103868759, LOC103868760, LOC103868775,
LOC103868816, LOC103868830, LOC103868869, LOC103868908, LOC103868925, LOC103868926, LOC103868951, LOC103868960, LOC103868966, LOC103869007, LOC103869019, LOC103869046, LOC103869100, LOC103869137, LOC103869210, LOC103869213, LOC103869240, LOC103869248, LOC103869265, LOC103869272, LOC103869383, LOC103869385, LOC103869399, LOC103869411, LOC103869469,
LOC103869490, LOC103869514, LOC103869545, LOC103869557, LOC103869559, LOC103869570, LOC103869657, LOC103869672, LOC103869709, LOC103869718, LOC103869740, LOC103869888, LOC103869937, LOC103869940, LOC103869941, LOC103869980, LOC103870022, LOC103870046, LOC103870051, LOC103870062, LOC103870069, LOC103870102, LOC103870104, LOC103870151, LOC103870157,
LOC103870163, LOC103870195, LOC103870259, LOC103870260, LOC103870273, LOC103870354, LOC103870410, LOC103870456, LOC103870460, LOC103870481, LOC103870491, LOC103870498, LOC103870533, LOC103870546, LOC103870581, LOC103870619, LOC103870658, LOC103870809, LOC103870810, LOC103870811, LOC103870844, LOC103870873, LOC103870893, LOC103870894, LOC103870955,
LOC103870964, LOC103870973, LOC103870976, LOC103870992, LOC103871000, LOC103871053, LOC103871072, LOC103871190, LOC103871222, LOC103871282, LOC103871301, LOC103871319, LOC103871347, LOC103871359, LOC103871453, LOC103871457, LOC103871458, LOC103871473, LOC103871494, LOC103871522, LOC103871526, LOC103871527, LOC103871554, LOC103871620, LOC103871628,
LOC103871653, LOC103871682, LOC103871708, LOC103871714, LOC103871737, LOC103871738, LOC103871769, LOC103871779, LOC103871823, LOC103871827, LOC103871833, LOC103871852, LOC103871921, LOC103871986, LOC103872045, LOC103872080, LOC103872086, LOC103872090, LOC103872226, LOC103872238, LOC103872306, LOC103872314, LOC103872322, LOC103872328, LOC103872367,
LOC103872391, LOC103872393, LOC103872404, LOC103872405, LOC103872416, LOC103872434, LOC103872500, LOC103872574, LOC103872591, LOC103872598, LOC103872627, LOC103872658, LOC103872679, LOC103872709, LOC103872752, LOC103872788, LOC103872804, LOC103872806, LOC103872809, LOC103872835, LOC103872883, LOC103872947, LOC103872997, LOC103872998, LOC103873013,
LOC103873051, LOC103873091, LOC103873109, LOC103873118, LOC103873124, LOC103873173, LOC103873190, LOC103873237, LOC103873253, LOC103873266, LOC103873267, LOC103873349, LOC103873368, LOC103873392, LOC103873398, LOC103873402, LOC103873407, LOC103873425, LOC103873474, LOC103873512, LOC103873515, LOC103873562, LOC103873578, LOC103873612, LOC103873652,
LOC103873711, LOC103873728, LOC103873827, LOC103873859, LOC103873861, LOC103873862, LOC103873898, LOC103873905, LOC103873938, LOC103873964, LOC103873991, LOC103874033, LOC103874036, LOC103874092, LOC103874118, LOC103874128, LOC103874132, LOC103874138, LOC103874147, LOC103874158, LOC103874163, LOC103874199, LOC103874201, LOC103874220, LOC103874254,
LOC103874287, LOC103874301, LOC103874302, LOC103874303, LOC103874319, LOC103874351, LOC103874363, LOC103874395, LOC103874413, LOC103874417, LOC103874436, LOC103874472, LOC103874484, LOC103874494, LOC103874506, LOC103874515, LOC103874516, LOC103874560, LOC103874586, LOC103874612, LOC103874630, LOC103874631, LOC103874698, LOC103874733, LOC103874799,
LOC103874814, LOC103874816, LOC103874820, LOC103874831, LOC103874842, LOC103874849, LOC103874868, LOC103874878, LOC103874889, LOC103874919, LOC103874921, LOC103874930, LOC103874950, LOC103875103, LOC103875164, LOC103875188, LOC103875190, LOC103875194, LOC103875229, LOC103875300, LOC103875343, MIR5654A, TRNAA-AGC, TRNAA-CGC, TRNAA-UGC,
TRNAD-GUC, TRNAE-CUC, TRNAE-UUC, TRNAG-CCC, TRNAG-GCC, TRNAI-AAU, TRNAK-CUU, TRNAL-AAG, TRNAL-CAG, TRNAN-GUU, TRNAP-AGG, TRNAP-CGG, TRNAP-UGG, TRNAR-UCU, TRNAS-UGA, TRNAT-UGU, TRNAV-CAC, TRNAV-UAC
